# Pentose phosphate pathway - Spiroplasma tabanidicola
KEGG pathway stab00030
Organism: Spiroplasma tabanidicola (Prokaryotes > Bacteria > Mycoplasmatota > Spiroplasma)
The steps and any description are KEGG's general ones. This genome's genes are matched to them by orthology.
Only part of this genome's gene assignments is listed here.
Class: Metabolism > Carbohydrate metabolism

Pentose phosphate pathway (Pentose phosphate cycle) (module M00004, partly present)
(1) beta-D-Glucose 6-phosphate => D-Glucono-1,5-lactone 6-phosphate. Reaction R02736 or R10907.
(2) D-Glucono-1,5-lactone 6-phosphate => 6-Phospho-D-gluconate. Reaction R02035.
(3) 6-Phospho-D-gluconate => D-Ribulose 5-phosphate. Reaction R01528 or R10221.
(4) D-Ribulose 5-phosphate <=> D-Xylulose 5-phosphate (R01529, EC 5.1.3.1). Catalysed by ribulose-phosphate 3-epimerase: rpe (STABA_v1c02590).
(5) From the product of step 3: D-Ribulose 5-phosphate <=> D-Ribose 5-phosphate. D-Ribose 5-phosphate <=> D-Ribulose 5-phosphate (R01056, EC 5.3.1.6). Catalysed by ribose 5-phosphate isomerase B: rpiB (STABA_v1c01290).
(6) D-Ribose 5-phosphate + D-Xylulose 5-phosphate <=> Sedoheptulose 7-phosphate + D-Glyceraldehyde 3-phosphate. Sedoheptulose 7-phosphate + D-Glyceraldehyde 3-phosphate <=> D-Ribose 5-phosphate + D-Xylulose 5-phosphate (R01641, EC 2.2.1.1). Catalysed by transketolase: tkt (STABA_v1c05680).
(7) Sedoheptulose 7-phosphate + D-Glyceraldehyde 3-phosphate <=> D-Erythrose 4-phosphate + D-Fructose 6-phosphate. Reaction R08575.
(8) D-Erythrose 4-phosphate + D-Xylulose 5-phosphate <=> D-Fructose 6-phosphate + D-Glyceraldehyde 3-phosphate. D-Fructose 6-phosphate + D-Glyceraldehyde 3-phosphate <=> D-Erythrose 4-phosphate + D-Xylulose 5-phosphate (R01067, EC 2.2.1.1). Catalysed by transketolase: tkt.
(9) D-Fructose 6-phosphate <=> alpha-D-Glucose 6-phosphate. alpha-D-Glucose 6-phosphate <=> D-Fructose 6-phosphate (R13199, EC 5.3.1.9). Catalysed by glucose-6-phosphate isomerase: pgi (STABA_v1c08260).
(10) alpha-D-Glucose 6-phosphate <=> beta-D-Glucose 6-phosphate (R02739, EC 5.3.1.9). Catalysed by glucose-6-phosphate isomerase: pgi.

Formaldehyde assimilation, ribulose monophosphate pathway (module M00345, partly present)
(1) D-Ribulose 5-phosphate + Formaldehyde <=> D-arabino-Hex-3-ulose 6-phosphate. Reaction R05338.
(2) D-arabino-Hex-3-ulose 6-phosphate <=> D-Fructose 6-phosphate. Reaction R05339.
(3) D-Fructose 6-phosphate => D-Fructose 1,6-bisphosphate. ATP + D-Fructose 6-phosphate <=> ADP + D-Fructose 1,6-bisphosphate (R00756, EC 2.7.1.11). Catalysed by 6-phosphofructokinase 1: pfkA (STABA_v1c02820).
(4) D-Fructose 1,6-bisphosphate <=> D-Glyceraldehyde 3-phosphate. D-Fructose 1,6-bisphosphate <=> Glycerone phosphate + D-Glyceraldehyde 3-phosphate (R01068, EC 4.1.2.13). Catalysed by fructose-bisphosphate aldolase, class II: fbaA (STABA_v1c10850).

Further reactions
* D-Ribose 5-phosphate <=> 5-Phospho-alpha-D-ribose 1-diphosphate. ATP + D-Ribose 5-phosphate <=> AMP + 5-Phospho-alpha-D-ribose 1-diphosphate (R01049, EC 2.7.6.1). Catalysed by ribose-phosphate pyrophosphokinase: prsA (STABA_v1c11020).
* D-Glyceraldehyde 3-phosphate => 3-Phospho-D-glycerate. D-Glyceraldehyde 3-phosphate + NADP+ + H2O <=> 3-Phospho-D-glycerate + NADPH + H+ (R01058, EC 1.2.1.9). Catalysed by glyceraldehyde-3-phosphate dehydrogenase (NADP+): gapN (STABA_v1c08140).
* D-Fructose 1,6-bisphosphate => D-Fructose 6-phosphate. D-Fructose 1,6-bisphosphate + H2O <=> D-Fructose 6-phosphate + Orthophosphate (R00762, EC 3.1.3.11). Catalysed by fructose-1,6-bisphosphatase II: glpX (STABA_v1c03450).
* alpha-D-Glucose 6-phosphate <=> beta-D-Fructose 6-phosphate (R02740, EC 5.3.1.9). Catalysed by glucose-6-phosphate isomerase: pgi.
* D-Ribose <=> D-Ribose 5-phosphate. ATP + D-Ribose <=> ADP + D-Ribose 5-phosphate (R01051, EC 2.7.1.15). Catalysed by ribokinase: rbsK (STABA_v1c02570).
* alpha-D-Ribose 1-phosphate <=> D-Ribose 5-phosphate (R01057, EC 5.4.2.2). Catalysed by phosphoglucomutase: manB (STABA_v1c03870).
* 2-Deoxy-D-ribose 5-phosphate <=> D-Glyceraldehyde 3-phosphate. 2-Deoxy-D-ribose 5-phosphate <=> D-Glyceraldehyde 3-phosphate + Acetaldehyde (R01066, EC 4.1.2.4). Catalysed by deoxyribose-phosphate aldolase: deoC (STABA_v1c02600), deoC (STABA_v1c05490).
* Deoxyribose <=> 2-Deoxy-D-ribose 5-phosphate. 2-Deoxy-D-ribose 5-phosphate + ADP <=> Deoxyribose + ATP (R02750, EC 2.7.1.15). Catalysed by ribokinase: rbsK.

Modules complete in this genome
* PRPP biosynthesis, ribose-5P => PRPP (M00005)
